Coenzyme A biosynthesis in Dictyobacter alpinus

Class: Cofactor biosynthesis. Proteins placed by automatic annotation (unreviewed entries).

Sub-pathway: CoA from (R)-pantothenate
Step 1 of 5: pantothenate kinase (EC 2.7.1.33). Genes: coaX (KDA_13500, A0A402B3E3)
  (R)-pantothenate + ATP = (R)-4'-phosphopantothenate + ADP + H(+) [RHEA:16373]
Step 3 of 5: phosphopantothenoylcysteine decarboxylase (EC 4.1.1.36); phosphopantothenate--cysteine ligase (CTP) (EC 6.3.2.5). Genes: coaBC (KDA_17070, A0A402B4E4)
  N-[(R)-4-phosphopantothenoyl]-L-cysteine + H(+) = (R)-4'-phosphopantetheine + CO2 [RHEA:16793]
  (R)-4'-phosphopantothenate + L-cysteine + CTP = N-[(R)-4-phosphopantothenoyl]-L-cysteine + CMP + diphosphate + H(+) [RHEA:19397]
Step 4 of 5: pantetheine-phosphate adenylyltransferase (EC 2.7.7.3). Genes: coaD (KDA_26460, A0A402B763)
  (R)-4'-phosphopantetheine + ATP + H(+) = 3'-dephospho-CoA + diphosphate [RHEA:19801]
Step 5 of 5: dephospho-CoA kinase (EC 2.7.1.24). Genes: coaE (KDA_39230, A0A402BAT8)
  3'-dephospho-CoA + ATP = ADP + CoA + H(+) [RHEA:18245]
